A KEGG organism pathway
Organism: Rickettsia akari (Prokaryotes > Bacteria > Alphaproteobacteria > Rickettsia)
Derived from the reference map by orthology, which does not show that the pathway is active here.

[Reaction sequence 1]
1) Pyruvate + Thiamin diphosphate => 2-(alpha-Hydroxyethyl)thiamine diphosphate. Pyruvate + Thiamin diphosphate <=> 2-(alpha-Hydroxyethyl)thiamine diphosphate + CO2 (R00014, EC 1.2.4.1). Catalysed by pyruvate dehydrogenase E1 component subunit alpha: A1C_01885; pyruvate dehydrogenase E1 component subunit beta: A1C_01890.
2) 2-(alpha-Hydroxyethyl)thiamine diphosphate + Enzyme N6-(lipoyl)lysine <=> [Dihydrolipoyllysine-residue acetyltransferase] S-acetyldihydrolipoyllysine + Thiamin diphosphate (R03270, EC 1.2.4.1). Catalysed by pyruvate dehydrogenase E1 component subunit alpha: A1C_01885; pyruvate dehydrogenase E1 component subunit beta: A1C_01890.
3) [Dihydrolipoyllysine-residue acetyltransferase] S-acetyldihydrolipoyllysine <=> Acetyl-CoA + Enzyme N6-(dihydrolipoyl)lysine. Acetyl-CoA + Enzyme N6-(dihydrolipoyl)lysine <=> CoA + [Dihydrolipoyllysine-residue acetyltransferase] S-acetyldihydrolipoyllysine (R02569, EC 2.3.1.12). Catalysed by pyruvate dehydrogenase E2 component (dihydrolipoyllysine-residue acetyltransferase): A1C_03755.
Alternative to steps 1-3: Pyruvate => Acetyl-CoA. Pyruvate + CoA + NAD+ <=> Acetyl-CoA + CO2 + NADH + H+ (R00209, EC 1.2.1.104). Catalysed by pyruvate dehydrogenase E1 component subunit alpha: A1C_01885; pyruvate dehydrogenase E1 component subunit beta: A1C_01890; dihydrolipoyl dehydrogenase: A1C_04135, A1C_06210; pyruvate dehydrogenase E2 component (dihydrolipoyllysine-residue acetyltransferase): A1C_03755.
4) Enzyme N6-(dihydrolipoyl)lysine <=> Enzyme N6-(lipoyl)lysine. Enzyme N6-(dihydrolipoyl)lysine + NAD+ <=> Enzyme N6-(lipoyl)lysine + NADH + H+ (R07618, EC 1.8.1.4). Catalysed by dihydrolipoyl dehydrogenase: A1C_04135, A1C_06210.

[Further reactions]
Pyruvate <=> Phosphoenolpyruvate. ATP + Pyruvate + Orthophosphate <=> AMP + Phosphoenolpyruvate + Diphosphate (R00206, EC 2.7.9.1). Catalysed by pyruvate, orthophosphate dikinase: A1C_03640.

The pathway described above: Glycolysis / Gluconeogenesis - Rickettsia akari
KEGG pathway rak00010
Class: Metabolism > Carbohydrate metabolism

[Modules complete in this genome]
Pyruvate oxidation, pyruvate => acetyl-CoA (M00307)
